Phosphatidylinositol signaling system in Tetrapisispora phaffii (part 1 of 2)
Subsystem of ecModel_batch_curated (Yeast-Species-GEMs, ec_Tetrapisispora_phaffii_GEM), a genome-scale metabolic model of Tetrapisispora phaffii. It holds 240 reactions and 22 genes.

reaction | equation | compartment | EC | gene rule | PMID
phosphatidylinositol 4-kinase (1-16:0, 2-16:1), nucleus | ATP + 1-phosphatidyl-1D-myo-inositol (1-16:0, 2-16:1) -> ADP + H+ + 1-phosphatidyl-1D-myo-inositol 4-phosphate (1-16:0, 2-16:1) | nucleus | 2.7.1.67 | G8BQ34_TETPH | -
PI 4-P 5-kinase (1-16:0, 2-16:1), nucleus | ATP + 1-phosphatidyl-1D-myo-inositol 4-phosphate (1-16:0, 2-16:1) -> ADP + H+ + 1-phosphatidyl-1D-myo-inositol 4,5-bisphosphate (1-16:0, 2-16:1) | nucleus | 2.7.1.68 | G8BZY3_TETPH | -
PI 4,5-P2 phospholipase C (1-16:0, 2-16:1), nucleus (No1) | H2O [nucleus] + 1-phosphatidyl-1D-myo-inositol 4,5-bisphosphate (1-16:0, 2-16:1) [nucleus] + 3.2023e-07 prot_G8BYA3 [cytoplasm] -> 1D-myo-inositol 1,4,5-trisphosphate [nucleus] + H+ [nucleus] + diglyceride (1-16:0, 2-16:1) [nucleus] | several | - | G8BYA3_TETPH | -
inositol-1,4,5-triphosphate 6-kinase, nucleus (No1) | 1D-myo-inositol 1,4,5-trisphosphate [nucleus] + ATP [nucleus] + H+ [nucleus] + 7.8468e-07 prot_G8BRM4 [cytoplasm] -> 1D-myo-inositol 1,4,5,6-tetrakisphosphate [nucleus] + ADP [nucleus] | several | - | G8BRM4_TETPH | -
inositol-1,4,5,6- tetrakisphosphate 3-kinase, nucleus (No1) | 1D-myo-inositol 1,4,5,6-tetrakisphosphate [nucleus] + ATP [nucleus] + H+ [nucleus] + 7.8468e-07 prot_G8BRM4 [cytoplasm] -> ADP [nucleus] + myo-inositol 1,3,4,5,6-pentakisphosphate [nucleus] | several | - | G8BRM4_TETPH | -
inositol-1,3,4,5,6-pentakisphosphate 2-kinase (No1) | ATP [nucleus] + H+ [nucleus] + myo-inositol 1,3,4,5,6-pentakisphosphate [nucleus] + 0.00037844 prot_G8BSL8 [cytoplasm] -> ADP [nucleus] + myo-inositol hexakisphosphate [nucleus] | several | - | G8BSL8_TETPH | -
inositol-1,4,5-trisphosphate 3-kinase, nucleus (No1) | 1D-myo-inositol 1,4,5-trisphosphate [nucleus] + ATP [nucleus] + H+ [nucleus] + 7.8468e-07 prot_G8BRM4 [cytoplasm] -> 1D-myo-inositol 1,3,4,5-tetrakisphosphate [nucleus] + ADP [nucleus] | several | - | G8BRM4_TETPH | -
inositol-1,3,4,5-triphosphate 6-kinase, nucleus (No1) | 1D-myo-inositol 1,3,4,5-tetrakisphosphate [nucleus] + ATP [nucleus] + H+ [nucleus] + 7.8468e-07 prot_G8BRM4 [cytoplasm] -> ADP [nucleus] + myo-inositol 1,3,4,5,6-pentakisphosphate [nucleus] | several | - | G8BRM4_TETPH | -
phosphatidylinositol 4-kinase (1-16:1, 2-16:1), nucleus | ATP + 1-phosphatidyl-1D-myo-inositol (1-16:1, 2-16:1) -> ADP + H+ + 1-phosphatidyl-1D-myo-inositol 4-phosphate (1-16:1, 2-16:1) | nucleus | 2.7.1.67 | G8BQ34_TETPH | -
PI 4-P 5-kinase (1-16:1, 2-16:1), nucleus | ATP + 1-phosphatidyl-1D-myo-inositol 4-phosphate (1-16:1, 2-16:1) -> ADP + H+ + 1-phosphatidyl-1D-myo-inositol 4,5-bisphosphate (1-16:1, 2-16:1) | nucleus | 2.7.1.68 | G8BZY3_TETPH | -
PI 4,5-P2 phospholipase C (1-16:1, 2-16:1), nucleus (No1) | H2O [nucleus] + 1-phosphatidyl-1D-myo-inositol 4,5-bisphosphate (1-16:1, 2-16:1) [nucleus] + 3.2023e-07 prot_G8BYA3 [cytoplasm] -> 1D-myo-inositol 1,4,5-trisphosphate [nucleus] + H+ [nucleus] + diglyceride (1-16:1, 2-16:1) [nucleus] | several | - | G8BYA3_TETPH | -
phosphatidylinositol 4-kinase (1-18:0, 2-16:1), nucleus | ATP + 1-phosphatidyl-1D-myo-inositol (1-18:0, 2-16:1) -> ADP + H+ + 1-phosphatidyl-1D-myo-inositol 4-phosphate (1-18:0, 2-16:1) | nucleus | 2.7.1.67 | G8BQ34_TETPH | -
PI 4-P 5-kinase (1-18:0, 2-16:1), nucleus | ATP + 1-phosphatidyl-1D-myo-inositol 4-phosphate (1-18:0, 2-16:1) -> ADP + H+ + 1-phosphatidyl-1D-myo-inositol 4,5-bisphosphate (1-18:0, 2-16:1) | nucleus | 2.7.1.68 | G8BZY3_TETPH | -
PI 4,5-P2 phospholipase C (1-18:0, 2-16:1), nucleus (No1) | H2O [nucleus] + 1-phosphatidyl-1D-myo-inositol 4,5-bisphosphate (1-18:0, 2-16:1) [nucleus] + 3.2023e-07 prot_G8BYA3 [cytoplasm] -> 1D-myo-inositol 1,4,5-trisphosphate [nucleus] + H+ [nucleus] + diglyceride (1-18:0, 2-16:1) [nucleus] | several | - | G8BYA3_TETPH | -
phosphatidylinositol 4-kinase (1-18:1, 2-16:1), nucleus | ATP + 1-phosphatidyl-1D-myo-inositol (1-18:1, 2-16:1) -> ADP + H+ + 1-phosphatidyl-1D-myo-inositol 4-phosphate (1-18:1, 2-16:1) | nucleus | 2.7.1.67 | G8BQ34_TETPH | -
PI 4-P 5-kinase (1-18:1, 2-16:1), nucleus | ATP + 1-phosphatidyl-1D-myo-inositol 4-phosphate (1-18:1, 2-16:1) -> ADP + H+ + 1-phosphatidyl-1D-myo-inositol 4,5-bisphosphate (1-18:1, 2-16:1) | nucleus | 2.7.1.68 | G8BZY3_TETPH | -
PI 4,5-P2 phospholipase C (1-18:1, 2-16:1), nucleus (No1) | H2O [nucleus] + 1-phosphatidyl-1D-myo-inositol 4,5-bisphosphate (1-18:1, 2-16:1) [nucleus] + 3.2023e-07 prot_G8BYA3 [cytoplasm] -> 1D-myo-inositol 1,4,5-trisphosphate [nucleus] + H+ [nucleus] + diglyceride (1-18:1, 2-16:1) [nucleus] | several | - | G8BYA3_TETPH | -
phosphatidylinositol 4-kinase (1-16:0, 2-18:1), nucleus | ATP + 1-phosphatidyl-1D-myo-inositol (1-16:0, 2-18:1) -> ADP + H+ + 1-phosphatidyl-1D-myo-inositol 4-phosphate (1-16:0, 2-18:1) | nucleus | 2.7.1.67 | G8BQ34_TETPH | -
PI 4-P 5-kinase (1-16:0, 2-18:1), nucleus | ATP + 1-phosphatidyl-1D-myo-inositol 4-phosphate (1-16:0, 2-18:1) -> ADP + H+ + 1-phosphatidyl-1D-myo-inositol 4,5-bisphosphate (1-16:0, 2-18:1) | nucleus | 2.7.1.68 | G8BZY3_TETPH | -
PI 4,5-P2 phospholipase C (1-16:0, 2-18:1), nucleus (No1) | H2O [nucleus] + 1-phosphatidyl-1D-myo-inositol 4,5-bisphosphate (1-16:0, 2-18:1) [nucleus] + 3.2023e-07 prot_G8BYA3 [cytoplasm] -> 1D-myo-inositol 1,4,5-trisphosphate [nucleus] + H+ [nucleus] + diglyceride (1-16:0, 2-18:1) [nucleus] | several | - | G8BYA3_TETPH | -
phosphatidylinositol 4-kinase (1-16:1, 2-18:1), nucleus | ATP + 1-phosphatidyl-1D-myo-inositol (1-16:1, 2-18:1) -> ADP + H+ + 1-phosphatidyl-1D-myo-inositol 4-phosphate (1-16:1, 2-18:1) | nucleus | 2.7.1.67 | G8BQ34_TETPH | -
PI 4-P 5-kinase (1-16:1, 2-18:1), nucleus | ATP + 1-phosphatidyl-1D-myo-inositol 4-phosphate (1-16:1, 2-18:1) -> ADP + H+ + 1-phosphatidyl-1D-myo-inositol 4,5-bisphosphate (1-16:1, 2-18:1) | nucleus | 2.7.1.68 | G8BZY3_TETPH | -
PI 4,5-P2 phospholipase C (1-16:1, 2-18:1), nucleus (No1) | H2O [nucleus] + 1-phosphatidyl-1D-myo-inositol 4,5-bisphosphate (1-16:1, 2-18:1) [nucleus] + 3.2023e-07 prot_G8BYA3 [cytoplasm] -> 1D-myo-inositol 1,4,5-trisphosphate [nucleus] + H+ [nucleus] + diglyceride (1-16:1, 2-18:1) [nucleus] | several | - | G8BYA3_TETPH | -
phosphatidylinositol 4-kinase (1-18:0, 2-18:1), nucleus | ATP + 1-phosphatidyl-1D-myo-inositol (1-18:0, 2-18:1) -> ADP + H+ + 1-phosphatidyl-1D-myo-inositol 4-phosphate (1-18:0, 2-18:1) | nucleus | 2.7.1.67 | G8BQ34_TETPH | -
PI 4-P 5-kinase (1-18:0, 2-18:1), nucleus | ATP + 1-phosphatidyl-1D-myo-inositol 4-phosphate (1-18:0, 2-18:1) -> ADP + H+ + 1-phosphatidyl-1D-myo-inositol 4,5-bisphosphate (1-18:0, 2-18:1) | nucleus | 2.7.1.68 | G8BZY3_TETPH | -
PI 4,5-P2 phospholipase C (1-18:0, 2-18:1), nucleus (No1) | H2O [nucleus] + 1-phosphatidyl-1D-myo-inositol 4,5-bisphosphate (1-18:0, 2-18:1) [nucleus] + 3.2023e-07 prot_G8BYA3 [cytoplasm] -> 1D-myo-inositol 1,4,5-trisphosphate [nucleus] + H+ [nucleus] + diglyceride (1-18:0, 2-18:1) [nucleus] | several | - | G8BYA3_TETPH | -
phosphatidylinositol 4-kinase (1-18:1, 2-18:1), nucleus | ATP + 1-phosphatidyl-1D-myo-inositol (1-18:1, 2-18:1) -> ADP + H+ + 1-phosphatidyl-1D-myo-inositol 4-phosphate (1-18:1, 2-18:1) | nucleus | 2.7.1.67 | G8BQ34_TETPH | -
PI 4-P 5-kinase (1-18:1, 2-18:1), nucleus | ATP + 1-phosphatidyl-1D-myo-inositol 4-phosphate (1-18:1, 2-18:1) -> ADP + H+ + 1-phosphatidyl-1D-myo-inositol 4,5-bisphosphate (1-18:1, 2-18:1) | nucleus | 2.7.1.68 | G8BZY3_TETPH | -
PI 4,5-P2 phospholipase C (1-18:1, 2-18:1), nucleus (No1) | H2O [nucleus] + 1-phosphatidyl-1D-myo-inositol 4,5-bisphosphate (1-18:1, 2-18:1) [nucleus] + 3.2023e-07 prot_G8BYA3 [cytoplasm] -> 1D-myo-inositol 1,4,5-trisphosphate [nucleus] + H+ [nucleus] + diglyceride (1-18:1, 2-18:1) [nucleus] | several | - | G8BYA3_TETPH | -
PI 3-P phosphatase (1-16:0, 2-16:1), ER membrane | H2O + 1-phosphatidyl-1D-myo-inositol 3-phosphate (1-16:0, 2-16:1) -> phosphate + 1-phosphatidyl-1D-myo-inositol (1-16:0, 2-16:1) | endoplasmic reticulum membrane | 3.1.3.- | G8BUQ8_TETPH | -
PI 3-P phosphatase (1-16:1, 2-16:1), ER membrane | H2O + 1-phosphatidyl-1D-myo-inositol 3-phosphate (1-16:1, 2-16:1) -> phosphate + 1-phosphatidyl-1D-myo-inositol (1-16:1, 2-16:1) | endoplasmic reticulum membrane | 3.1.3.- | G8BUQ8_TETPH | -
PI 3-P phosphatase (1-18:0, 2-16:1), ER membrane | H2O + 1-phosphatidyl-1D-myo-inositol 3-phosphate (1-18:0, 2-16:1) -> phosphate + 1-phosphatidyl-1D-myo-inositol (1-18:0, 2-16:1) | endoplasmic reticulum membrane | 3.1.3.- | G8BUQ8_TETPH | -
PI 3-P phosphatase (1-18:1, 2-16:1), ER membrane | H2O + 1-phosphatidyl-1D-myo-inositol 3-phosphate (1-18:1, 2-16:1) -> phosphate + 1-phosphatidyl-1D-myo-inositol (1-18:1, 2-16:1) | endoplasmic reticulum membrane | 3.1.3.- | G8BUQ8_TETPH | -
PI 3-P phosphatase (1-16:0, 2-18:1), ER membrane | H2O + 1-phosphatidyl-1D-myo-inositol 3-phosphate (1-16:0, 2-18:1) -> phosphate + 1-phosphatidyl-1D-myo-inositol (1-16:0, 2-18:1) | endoplasmic reticulum membrane | 3.1.3.- | G8BUQ8_TETPH | -
PI 3-P phosphatase (1-16:1, 2-18:1), ER membrane | H2O + 1-phosphatidyl-1D-myo-inositol 3-phosphate (1-16:1, 2-18:1) -> phosphate + 1-phosphatidyl-1D-myo-inositol (1-16:1, 2-18:1) | endoplasmic reticulum membrane | 3.1.3.- | G8BUQ8_TETPH | -
PI 3-P phosphatase (1-18:0, 2-18:1), ER membrane | H2O + 1-phosphatidyl-1D-myo-inositol 3-phosphate (1-18:0, 2-18:1) -> phosphate + 1-phosphatidyl-1D-myo-inositol (1-18:0, 2-18:1) | endoplasmic reticulum membrane | 3.1.3.- | G8BUQ8_TETPH | -
PI 3-P phosphatase (1-18:1, 2-18:1), ER membrane | H2O + 1-phosphatidyl-1D-myo-inositol 3-phosphate (1-18:1, 2-18:1) -> phosphate + 1-phosphatidyl-1D-myo-inositol (1-18:1, 2-18:1) | endoplasmic reticulum membrane | 3.1.3.- | G8BUQ8_TETPH | -
PI 3-P phosphatase (1-16:0, 2-16:1), Golgi membrane | H2O + 1-phosphatidyl-1D-myo-inositol 3-phosphate (1-16:0, 2-16:1) -> phosphate + 1-phosphatidyl-1D-myo-inositol (1-16:0, 2-16:1) | Golgi membrane | 3.1.3.- | G8BUQ8_TETPH | -
phosphatidylinositol 4-kinase (1-16:0, 2-16:1), Golgi membrane | 1-phosphatidyl-1D-myo-inositol (1-16:0, 2-16:1) + ATP -> H+ + ADP + 1-phosphatidyl-1D-myo-inositol 4-phosphate (1-16:0, 2-16:1) | Golgi membrane | 2.7.1.67 | G8BTN5_TETPH and G8BQ34_TETPH | -
PI 4-P phosphatase (1-16:0, 2-16:1), Golgi membrane | H2O + 1-phosphatidyl-1D-myo-inositol 4-phosphate (1-16:0, 2-16:1) -> phosphate + 1-phosphatidyl-1D-myo-inositol (1-16:0, 2-16:1) | Golgi membrane | 3.1.3.- | G8BUQ8_TETPH | -
PI 3-P phosphatase (1-16:1, 2-16:1), Golgi membrane | H2O + 1-phosphatidyl-1D-myo-inositol 3-phosphate (1-16:1, 2-16:1) -> phosphate + 1-phosphatidyl-1D-myo-inositol (1-16:1, 2-16:1) | Golgi membrane | 3.1.3.- | G8BUQ8_TETPH | -
phosphatidylinositol 4-kinase (1-16:1, 2-16:1), Golgi membrane | ATP + 1-phosphatidyl-1D-myo-inositol (1-16:1, 2-16:1) -> H+ + ADP + 1-phosphatidyl-1D-myo-inositol 4-phosphate (1-16:1, 2-16:1) | Golgi membrane | 2.7.1.67 | G8BTN5_TETPH and G8BQ34_TETPH | -
PI 4-P phosphatase (1-16:1, 2-16:1), Golgi membrane | H2O + 1-phosphatidyl-1D-myo-inositol 4-phosphate (1-16:1, 2-16:1) -> phosphate + 1-phosphatidyl-1D-myo-inositol (1-16:1, 2-16:1) | Golgi membrane | 3.1.3.- | G8BUQ8_TETPH | -
PI 3-P phosphatase (1-18:0, 2-16:1), Golgi membrane | H2O + 1-phosphatidyl-1D-myo-inositol 3-phosphate (1-18:0, 2-16:1) -> phosphate + 1-phosphatidyl-1D-myo-inositol (1-18:0, 2-16:1) | Golgi membrane | 3.1.3.- | G8BUQ8_TETPH | -
phosphatidylinositol 4-kinase (1-18:0, 2-16:1), Golgi membrane | ATP + 1-phosphatidyl-1D-myo-inositol (1-18:0, 2-16:1) -> H+ + ADP + 1-phosphatidyl-1D-myo-inositol 4-phosphate (1-18:0, 2-16:1) | Golgi membrane | 2.7.1.67 | G8BTN5_TETPH and G8BQ34_TETPH | -
PI 4-P phosphatase (1-18:0, 2-16:1), Golgi membrane | H2O + 1-phosphatidyl-1D-myo-inositol 4-phosphate (1-18:0, 2-16:1) -> phosphate + 1-phosphatidyl-1D-myo-inositol (1-18:0, 2-16:1) | Golgi membrane | 3.1.3.- | G8BUQ8_TETPH | -
PI 3-P phosphatase (1-18:1, 2-16:1), Golgi membrane | H2O + 1-phosphatidyl-1D-myo-inositol 3-phosphate (1-18:1, 2-16:1) -> phosphate + 1-phosphatidyl-1D-myo-inositol (1-18:1, 2-16:1) | Golgi membrane | 3.1.3.- | G8BUQ8_TETPH | -
phosphatidylinositol 4-kinase (1-18:1, 2-16:1), Golgi membrane | ATP + 1-phosphatidyl-1D-myo-inositol (1-18:1, 2-16:1) -> H+ + ADP + 1-phosphatidyl-1D-myo-inositol 4-phosphate (1-18:1, 2-16:1) | Golgi membrane | 2.7.1.67 | G8BTN5_TETPH and G8BQ34_TETPH | -
PI 4-P phosphatase (1-18:1, 2-16:1), Golgi membrane | H2O + 1-phosphatidyl-1D-myo-inositol 4-phosphate (1-18:1, 2-16:1) -> phosphate + 1-phosphatidyl-1D-myo-inositol (1-18:1, 2-16:1) | Golgi membrane | 3.1.3.- | G8BUQ8_TETPH | -
PI 3-P phosphatase (1-16:0, 2-18:1), Golgi membrane | H2O + 1-phosphatidyl-1D-myo-inositol 3-phosphate (1-16:0, 2-18:1) -> phosphate + 1-phosphatidyl-1D-myo-inositol (1-16:0, 2-18:1) | Golgi membrane | 3.1.3.- | G8BUQ8_TETPH | -
phosphatidylinositol 4-kinase (1-16:0, 2-18:1), Golgi membrane | ATP + 1-phosphatidyl-1D-myo-inositol (1-16:0, 2-18:1) -> H+ + ADP + 1-phosphatidyl-1D-myo-inositol 4-phosphate (1-16:0, 2-18:1) | Golgi membrane | 2.7.1.67 | G8BTN5_TETPH and G8BQ34_TETPH | -
PI 4-P phosphatase (1-16:0, 2-18:1), Golgi membrane | H2O + 1-phosphatidyl-1D-myo-inositol 4-phosphate (1-16:0, 2-18:1) -> phosphate + 1-phosphatidyl-1D-myo-inositol (1-16:0, 2-18:1) | Golgi membrane | 3.1.3.- | G8BUQ8_TETPH | -
PI 3-P phosphatase (1-16:1, 2-18:1), Golgi membrane | H2O + 1-phosphatidyl-1D-myo-inositol 3-phosphate (1-16:1, 2-18:1) -> phosphate + 1-phosphatidyl-1D-myo-inositol (1-16:1, 2-18:1) | Golgi membrane | 3.1.3.- | G8BUQ8_TETPH | -
phosphatidylinositol 4-kinase (1-16:1, 2-18:1), Golgi membrane | ATP + 1-phosphatidyl-1D-myo-inositol (1-16:1, 2-18:1) -> H+ + ADP + 1-phosphatidyl-1D-myo-inositol 4-phosphate (1-16:1, 2-18:1) | Golgi membrane | 2.7.1.67 | G8BTN5_TETPH and G8BQ34_TETPH | -
PI 4-P phosphatase (1-16:1, 2-18:1), Golgi membrane | H2O + 1-phosphatidyl-1D-myo-inositol 4-phosphate (1-16:1, 2-18:1) -> phosphate + 1-phosphatidyl-1D-myo-inositol (1-16:1, 2-18:1) | Golgi membrane | 3.1.3.- | G8BUQ8_TETPH | -
PI 3-P phosphatase (1-18:0, 2-18:1), Golgi membrane | H2O + 1-phosphatidyl-1D-myo-inositol 3-phosphate (1-18:0, 2-18:1) -> phosphate + 1-phosphatidyl-1D-myo-inositol (1-18:0, 2-18:1) | Golgi membrane | 3.1.3.- | G8BUQ8_TETPH | -
phosphatidylinositol 4-kinase (1-18:0, 2-18:1), Golgi membrane | ATP + 1-phosphatidyl-1D-myo-inositol (1-18:0, 2-18:1) -> H+ + ADP + 1-phosphatidyl-1D-myo-inositol 4-phosphate (1-18:0, 2-18:1) | Golgi membrane | 2.7.1.67 | G8BTN5_TETPH and G8BQ34_TETPH | -
PI 4-P phosphatase (1-18:0, 2-18:1), Golgi membrane | H2O + 1-phosphatidyl-1D-myo-inositol 4-phosphate (1-18:0, 2-18:1) -> phosphate + 1-phosphatidyl-1D-myo-inositol (1-18:0, 2-18:1) | Golgi membrane | 3.1.3.- | G8BUQ8_TETPH | -
PI 3-P phosphatase (1-18:1, 2-18:1), Golgi membrane | H2O + 1-phosphatidyl-1D-myo-inositol 3-phosphate (1-18:1, 2-18:1) -> phosphate + 1-phosphatidyl-1D-myo-inositol (1-18:1, 2-18:1) | Golgi membrane | 3.1.3.- | G8BUQ8_TETPH | -
phosphatidylinositol 4-kinase (1-18:1, 2-18:1), Golgi membrane | ATP + 1-phosphatidyl-1D-myo-inositol (1-18:1, 2-18:1) -> H+ + ADP + 1-phosphatidyl-1D-myo-inositol 4-phosphate (1-18:1, 2-18:1) | Golgi membrane | 2.7.1.67 | G8BTN5_TETPH and G8BQ34_TETPH | -
PI 4-P phosphatase (1-18:1, 2-18:1), Golgi membrane | H2O + 1-phosphatidyl-1D-myo-inositol 4-phosphate (1-18:1, 2-18:1) -> phosphate + 1-phosphatidyl-1D-myo-inositol (1-18:1, 2-18:1) | Golgi membrane | 3.1.3.- | G8BUQ8_TETPH | -
PI 3,5-P2 phosphatase (1-16:0, 2-16:1), cell envelope | H2O + 1-phosphatidyl-1D-myo-inositol 3,5-bisphosphate (1-16:0, 2-16:1) -> 1-phosphatidyl-1D-myo-inositol 3-phosphate (1-16:0, 2-16:1) + phosphate | cell envelope | 3.1.3.-, 3.1.3.36 | G8BPN7_TETPH or G8BV77_TETPH or G8BZV2_TETPH | -
PI 3-P phosphatase (1-16:0, 2-16:1), cell envelope | H2O + 1-phosphatidyl-1D-myo-inositol 3-phosphate (1-16:0, 2-16:1) -> 1-phosphatidyl-1D-myo-inositol (1-16:0, 2-16:1) + phosphate | cell envelope | 3.1.3.-, 3.1.3.36 | G8BPN7_TETPH or G8BV77_TETPH or G8BZV2_TETPH | -
phosphatidylinositol 4-kinase (1-16:0, 2-16:1), cell envelope | ATP + 1-phosphatidyl-1D-myo-inositol (1-16:0, 2-16:1) -> H+ + ADP + 1-phosphatidyl-1D-myo-inositol 4-phosphate (1-16:0, 2-16:1) | cell envelope | 2.7.1.67 | G8BUU5_TETPH | -
PI 4-P 5-kinase (1-16:0, 2-16:1), cell envelope | ATP + 1-phosphatidyl-1D-myo-inositol 4-phosphate (1-16:0, 2-16:1) -> H+ + ADP + 1-phosphatidyl-1D-myo-inositol 4,5-bisphosphate (1-16:0, 2-16:1) | cell envelope | 2.7.1.68 | G8BZY3_TETPH | -
PI 4,5-P2 phosphatase (1-16:0, 2-16:1), cell envelope | 1-phosphatidyl-1D-myo-inositol 4,5-bisphosphate (1-16:0, 2-16:1) + H2O -> 1-phosphatidyl-1D-myo-inositol 4-phosphate (1-16:0, 2-16:1) + phosphate | cell envelope | 3.1.3.-, 3.1.3.36 | G8BPN7_TETPH or G8BV77_TETPH or G8BZV2_TETPH | -
PI 4-P phosphatase (1-16:0, 2-16:1), cell envelope | 1-phosphatidyl-1D-myo-inositol 4-phosphate (1-16:0, 2-16:1) + H2O -> 1-phosphatidyl-1D-myo-inositol (1-16:0, 2-16:1) + phosphate | cell envelope | 3.1.3.-, 3.1.3.36 | G8BPN7_TETPH or G8BV77_TETPH or G8BZV2_TETPH | -
PI 3,5-P2 phosphatase (1-16:1, 2-16:1), cell envelope | H2O + 1-phosphatidyl-1D-myo-inositol 3,5-bisphosphate (1-16:1, 2-16:1) -> phosphate + 1-phosphatidyl-1D-myo-inositol 3-phosphate (1-16:1, 2-16:1) | cell envelope | 3.1.3.-, 3.1.3.36 | G8BPN7_TETPH or G8BV77_TETPH or G8BZV2_TETPH | -
PI 3-P phosphatase (1-16:1, 2-16:1), cell envelope | H2O + 1-phosphatidyl-1D-myo-inositol 3-phosphate (1-16:1, 2-16:1) -> 1-phosphatidyl-1D-myo-inositol (1-16:1, 2-16:1) + phosphate | cell envelope | 3.1.3.-, 3.1.3.36 | G8BPN7_TETPH or G8BV77_TETPH or G8BZV2_TETPH | -
phosphatidylinositol 4-kinase (1-16:1, 2-16:1), cell envelope | ATP + 1-phosphatidyl-1D-myo-inositol (1-16:1, 2-16:1) -> H+ + ADP + 1-phosphatidyl-1D-myo-inositol 4-phosphate (1-16:1, 2-16:1) | cell envelope | 2.7.1.67 | G8BUU5_TETPH | -
PI 4-P 5-kinase (1-16:1, 2-16:1), cell envelope | ATP + 1-phosphatidyl-1D-myo-inositol 4-phosphate (1-16:1, 2-16:1) -> H+ + ADP + 1-phosphatidyl-1D-myo-inositol 4,5-bisphosphate (1-16:1, 2-16:1) | cell envelope | 2.7.1.68 | G8BZY3_TETPH | -
PI 4,5-P2 phosphatase (1-16:1, 2-16:1), cell envelope | 1-phosphatidyl-1D-myo-inositol 4,5-bisphosphate (1-16:1, 2-16:1) + H2O -> 1-phosphatidyl-1D-myo-inositol 4-phosphate (1-16:1, 2-16:1) + phosphate | cell envelope | 3.1.3.-, 3.1.3.36 | G8BPN7_TETPH or G8BV77_TETPH or G8BZV2_TETPH | -
PI 4-P phosphatase (1-16:1, 2-16:1), cell envelope | 1-phosphatidyl-1D-myo-inositol 4-phosphate (1-16:1, 2-16:1) + H2O -> 1-phosphatidyl-1D-myo-inositol (1-16:1, 2-16:1) + phosphate | cell envelope | 3.1.3.-, 3.1.3.36 | G8BPN7_TETPH or G8BV77_TETPH or G8BZV2_TETPH | -
PI 3,5-P2 phosphatase (1-18:0, 2-16:1), cell envelope | H2O + 1-phosphatidyl-1D-myo-inositol 3,5-bisphosphate (1-18:0, 2-16:1) -> phosphate + 1-phosphatidyl-1D-myo-inositol 3-phosphate (1-18:0, 2-16:1) | cell envelope | 3.1.3.-, 3.1.3.36 | G8BPN7_TETPH or G8BV77_TETPH or G8BZV2_TETPH | -
PI 3-P phosphatase (1-18:0, 2-16:1), cell envelope | H2O + 1-phosphatidyl-1D-myo-inositol 3-phosphate (1-18:0, 2-16:1) -> 1-phosphatidyl-1D-myo-inositol (1-18:0, 2-16:1) + phosphate | cell envelope | 3.1.3.-, 3.1.3.36 | G8BPN7_TETPH or G8BV77_TETPH or G8BZV2_TETPH | -
phosphatidylinositol 4-kinase (1-18:0, 2-16:1), cell envelope | ATP + 1-phosphatidyl-1D-myo-inositol (1-18:0, 2-16:1) -> H+ + ADP + 1-phosphatidyl-1D-myo-inositol 4-phosphate (1-18:0, 2-16:1) | cell envelope | 2.7.1.67 | G8BUU5_TETPH | -
PI 4-P 5-kinase (1-18:0, 2-16:1), cell envelope | ATP + 1-phosphatidyl-1D-myo-inositol 4-phosphate (1-18:0, 2-16:1) -> H+ + ADP + 1-phosphatidyl-1D-myo-inositol 4,5-bisphosphate (1-18:0, 2-16:1) | cell envelope | 2.7.1.68 | G8BZY3_TETPH | -
PI 4,5-P2 phosphatase (1-18:0, 2-16:1), cell envelope | 1-phosphatidyl-1D-myo-inositol 4,5-bisphosphate (1-18:0, 2-16:1) + H2O -> 1-phosphatidyl-1D-myo-inositol 4-phosphate (1-18:0, 2-16:1) + phosphate | cell envelope | 3.1.3.-, 3.1.3.36 | G8BPN7_TETPH or G8BV77_TETPH or G8BZV2_TETPH | -
PI 4-P phosphatase (1-18:0, 2-16:1), cell envelope | 1-phosphatidyl-1D-myo-inositol 4-phosphate (1-18:0, 2-16:1) + H2O -> 1-phosphatidyl-1D-myo-inositol (1-18:0, 2-16:1) + phosphate | cell envelope | 3.1.3.-, 3.1.3.36 | G8BPN7_TETPH or G8BV77_TETPH or G8BZV2_TETPH | -
PI 3,5-P2 phosphatase (1-18:1, 2-16:1), cell envelope | H2O + 1-phosphatidyl-1D-myo-inositol 3,5-bisphosphate (1-18:1, 2-16:1) -> phosphate + 1-phosphatidyl-1D-myo-inositol 3-phosphate (1-18:1, 2-16:1) | cell envelope | 3.1.3.-, 3.1.3.36 | G8BPN7_TETPH or G8BV77_TETPH or G8BZV2_TETPH | -
PI 3-P phosphatase (1-18:1, 2-16:1), cell envelope | H2O + 1-phosphatidyl-1D-myo-inositol 3-phosphate (1-18:1, 2-16:1) -> 1-phosphatidyl-1D-myo-inositol (1-18:1, 2-16:1) + phosphate | cell envelope | 3.1.3.-, 3.1.3.36 | G8BPN7_TETPH or G8BV77_TETPH or G8BZV2_TETPH | -
phosphatidylinositol 4-kinase (1-18:1, 2-16:1), cell envelope | ATP + 1-phosphatidyl-1D-myo-inositol (1-18:1, 2-16:1) -> H+ + ADP + 1-phosphatidyl-1D-myo-inositol 4-phosphate (1-18:1, 2-16:1) | cell envelope | 2.7.1.67 | G8BUU5_TETPH | -
PI 4-P 5-kinase (1-18:1, 2-16:1), cell envelope | ATP + 1-phosphatidyl-1D-myo-inositol 4-phosphate (1-18:1, 2-16:1) -> H+ + ADP + 1-phosphatidyl-1D-myo-inositol 4,5-bisphosphate (1-18:1, 2-16:1) | cell envelope | 2.7.1.68 | G8BZY3_TETPH | -
PI 4,5-P2 phosphatase (1-18:1, 2-16:1), cell envelope | 1-phosphatidyl-1D-myo-inositol 4,5-bisphosphate (1-18:1, 2-16:1) + H2O -> 1-phosphatidyl-1D-myo-inositol 4-phosphate (1-18:1, 2-16:1) + phosphate | cell envelope | 3.1.3.-, 3.1.3.36 | G8BPN7_TETPH or G8BV77_TETPH or G8BZV2_TETPH | -
PI 4-P phosphatase (1-18:1, 2-16:1), cell envelope | 1-phosphatidyl-1D-myo-inositol 4-phosphate (1-18:1, 2-16:1) + H2O -> 1-phosphatidyl-1D-myo-inositol (1-18:1, 2-16:1) + phosphate | cell envelope | 3.1.3.-, 3.1.3.36 | G8BPN7_TETPH or G8BV77_TETPH or G8BZV2_TETPH | -
PI 3,5-P2 phosphatase (1-16:0, 2-18:1), cell envelope | H2O + 1-phosphatidyl-1D-myo-inositol 3,5-bisphosphate (1-16:0, 2-18:1) -> phosphate + 1-phosphatidyl-1D-myo-inositol 3-phosphate (1-16:0, 2-18:1) | cell envelope | 3.1.3.-, 3.1.3.36 | G8BPN7_TETPH or G8BV77_TETPH or G8BZV2_TETPH | -
PI 3-P phosphatase (1-16:0, 2-18:1), cell envelope | H2O + 1-phosphatidyl-1D-myo-inositol 3-phosphate (1-16:0, 2-18:1) -> 1-phosphatidyl-1D-myo-inositol (1-16:0, 2-18:1) + phosphate | cell envelope | 3.1.3.-, 3.1.3.36 | G8BPN7_TETPH or G8BV77_TETPH or G8BZV2_TETPH | -
phosphatidylinositol 4-kinase (1-16:0, 2-18:1), cell envelope | ATP + 1-phosphatidyl-1D-myo-inositol (1-16:0, 2-18:1) -> H+ + ADP + 1-phosphatidyl-1D-myo-inositol 4-phosphate (1-16:0, 2-18:1) | cell envelope | 2.7.1.67 | G8BUU5_TETPH | -
PI 4-P 5-kinase (1-16:0, 2-18:1), cell envelope | ATP + 1-phosphatidyl-1D-myo-inositol 4-phosphate (1-16:0, 2-18:1) -> H+ + ADP + 1-phosphatidyl-1D-myo-inositol 4,5-bisphosphate (1-16:0, 2-18:1) | cell envelope | 2.7.1.68 | G8BZY3_TETPH | -
PI 4,5-P2 phosphatase (1-16:0, 2-18:1), cell envelope | 1-phosphatidyl-1D-myo-inositol 4,5-bisphosphate (1-16:0, 2-18:1) + H2O -> 1-phosphatidyl-1D-myo-inositol 4-phosphate (1-16:0, 2-18:1) + phosphate | cell envelope | 3.1.3.-, 3.1.3.36 | G8BPN7_TETPH or G8BV77_TETPH or G8BZV2_TETPH | -
PI 4-P phosphatase (1-16:0, 2-18:1), cell envelope | 1-phosphatidyl-1D-myo-inositol 4-phosphate (1-16:0, 2-18:1) + H2O -> 1-phosphatidyl-1D-myo-inositol (1-16:0, 2-18:1) + phosphate | cell envelope | 3.1.3.-, 3.1.3.36 | G8BPN7_TETPH or G8BV77_TETPH or G8BZV2_TETPH | -
PI 3,5-P2 phosphatase (1-16:1, 2-18:1), cell envelope | H2O + 1-phosphatidyl-1D-myo-inositol 3,5-bisphosphate (1-16:1, 2-18:1) -> phosphate + 1-phosphatidyl-1D-myo-inositol 3-phosphate (1-16:1, 2-18:1) | cell envelope | 3.1.3.-, 3.1.3.36 | G8BPN7_TETPH or G8BV77_TETPH or G8BZV2_TETPH | -
PI 3-P phosphatase (1-16:1, 2-18:1), cell envelope | H2O + 1-phosphatidyl-1D-myo-inositol 3-phosphate (1-16:1, 2-18:1) -> 1-phosphatidyl-1D-myo-inositol (1-16:1, 2-18:1) + phosphate | cell envelope | 3.1.3.-, 3.1.3.36 | G8BPN7_TETPH or G8BV77_TETPH or G8BZV2_TETPH | -
phosphatidylinositol 4-kinase (1-16:1, 2-18:1), cell envelope | ATP + 1-phosphatidyl-1D-myo-inositol (1-16:1, 2-18:1) -> H+ + ADP + 1-phosphatidyl-1D-myo-inositol 4-phosphate (1-16:1, 2-18:1) | cell envelope | 2.7.1.67 | G8BUU5_TETPH | -
PI 4-P 5-kinase (1-16:1, 2-18:1), cell envelope | ATP + 1-phosphatidyl-1D-myo-inositol 4-phosphate (1-16:1, 2-18:1) -> H+ + ADP + 1-phosphatidyl-1D-myo-inositol 4,5-bisphosphate (1-16:1, 2-18:1) | cell envelope | 2.7.1.68 | G8BZY3_TETPH | -
PI 4,5-P2 phosphatase (1-16:1, 2-18:1), cell envelope | 1-phosphatidyl-1D-myo-inositol 4,5-bisphosphate (1-16:1, 2-18:1) + H2O -> 1-phosphatidyl-1D-myo-inositol 4-phosphate (1-16:1, 2-18:1) + phosphate | cell envelope | 3.1.3.-, 3.1.3.36 | G8BPN7_TETPH or G8BV77_TETPH or G8BZV2_TETPH | -
PI 4-P phosphatase (1-16:1, 2-18:1), cell envelope | 1-phosphatidyl-1D-myo-inositol 4-phosphate (1-16:1, 2-18:1) + H2O -> 1-phosphatidyl-1D-myo-inositol (1-16:1, 2-18:1) + phosphate | cell envelope | 3.1.3.-, 3.1.3.36 | G8BPN7_TETPH or G8BV77_TETPH or G8BZV2_TETPH | -
PI 3,5-P2 phosphatase (1-18:0, 2-18:1), cell envelope | H2O + 1-phosphatidyl-1D-myo-inositol 3,5-bisphosphate (1-18:0, 2-18:1) -> phosphate + 1-phosphatidyl-1D-myo-inositol 3-phosphate (1-18:0, 2-18:1) | cell envelope | 3.1.3.-, 3.1.3.36 | G8BPN7_TETPH or G8BV77_TETPH or G8BZV2_TETPH | -
PI 3-P phosphatase (1-18:0, 2-18:1), cell envelope | H2O + 1-phosphatidyl-1D-myo-inositol 3-phosphate (1-18:0, 2-18:1) -> 1-phosphatidyl-1D-myo-inositol (1-18:0, 2-18:1) + phosphate | cell envelope | 3.1.3.-, 3.1.3.36 | G8BPN7_TETPH or G8BV77_TETPH or G8BZV2_TETPH | -
phosphatidylinositol 4-kinase (1-18:0, 2-18:1), cell envelope | ATP + 1-phosphatidyl-1D-myo-inositol (1-18:0, 2-18:1) -> H+ + ADP + 1-phosphatidyl-1D-myo-inositol 4-phosphate (1-18:0, 2-18:1) | cell envelope | 2.7.1.67 | G8BUU5_TETPH | -
PI 4-P 5-kinase (1-18:0, 2-18:1), cell envelope | ATP + 1-phosphatidyl-1D-myo-inositol 4-phosphate (1-18:0, 2-18:1) -> H+ + ADP + 1-phosphatidyl-1D-myo-inositol 4,5-bisphosphate (1-18:0, 2-18:1) | cell envelope | 2.7.1.68 | G8BZY3_TETPH | -
PI 4,5-P2 phosphatase (1-18:0, 2-18:1), cell envelope | 1-phosphatidyl-1D-myo-inositol 4,5-bisphosphate (1-18:0, 2-18:1) + H2O -> 1-phosphatidyl-1D-myo-inositol 4-phosphate (1-18:0, 2-18:1) + phosphate | cell envelope | 3.1.3.-, 3.1.3.36 | G8BPN7_TETPH or G8BV77_TETPH or G8BZV2_TETPH | -
PI 4-P phosphatase (1-18:0, 2-18:1), cell envelope | 1-phosphatidyl-1D-myo-inositol 4-phosphate (1-18:0, 2-18:1) + H2O -> 1-phosphatidyl-1D-myo-inositol (1-18:0, 2-18:1) + phosphate | cell envelope | 3.1.3.-, 3.1.3.36 | G8BPN7_TETPH or G8BV77_TETPH or G8BZV2_TETPH | -
PI 3,5-P2 phosphatase (1-18:1, 2-18:1), cell envelope | H2O + 1-phosphatidyl-1D-myo-inositol 3,5-bisphosphate (1-18:1, 2-18:1) -> phosphate + 1-phosphatidyl-1D-myo-inositol 3-phosphate (1-18:1, 2-18:1) | cell envelope | 3.1.3.-, 3.1.3.36 | G8BPN7_TETPH or G8BV77_TETPH or G8BZV2_TETPH | -
PI 3-P phosphatase (1-18:1, 2-18:1), cell envelope | H2O + 1-phosphatidyl-1D-myo-inositol 3-phosphate (1-18:1, 2-18:1) -> 1-phosphatidyl-1D-myo-inositol (1-18:1, 2-18:1) + phosphate | cell envelope | 3.1.3.-, 3.1.3.36 | G8BPN7_TETPH or G8BV77_TETPH or G8BZV2_TETPH | -
phosphatidylinositol 4-kinase (1-18:1, 2-18:1), cell envelope | ATP + 1-phosphatidyl-1D-myo-inositol (1-18:1, 2-18:1) -> H+ + ADP + 1-phosphatidyl-1D-myo-inositol 4-phosphate (1-18:1, 2-18:1) | cell envelope | 2.7.1.67 | G8BUU5_TETPH | -
PI 4-P 5-kinase (1-18:1, 2-18:1), cell envelope | ATP + 1-phosphatidyl-1D-myo-inositol 4-phosphate (1-18:1, 2-18:1) -> H+ + ADP + 1-phosphatidyl-1D-myo-inositol 4,5-bisphosphate (1-18:1, 2-18:1) | cell envelope | 2.7.1.68 | G8BZY3_TETPH | -
PI 4,5-P2 phosphatase (1-18:1, 2-18:1), cell envelope | 1-phosphatidyl-1D-myo-inositol 4,5-bisphosphate (1-18:1, 2-18:1) + H2O -> 1-phosphatidyl-1D-myo-inositol 4-phosphate (1-18:1, 2-18:1) + phosphate | cell envelope | 3.1.3.-, 3.1.3.36 | G8BPN7_TETPH or G8BV77_TETPH or G8BZV2_TETPH | -
PI 4-P phosphatase (1-18:1, 2-18:1), cell envelope | 1-phosphatidyl-1D-myo-inositol 4-phosphate (1-18:1, 2-18:1) + H2O -> 1-phosphatidyl-1D-myo-inositol (1-18:1, 2-18:1) + phosphate | cell envelope | 3.1.3.-, 3.1.3.36 | G8BPN7_TETPH or G8BV77_TETPH or G8BZV2_TETPH | -
PI 3,5-P2 phosphatase (1-16:0, 2-16:1), cytoplasm | H2O + 1-phosphatidyl-1D-myo-inositol 3,5-bisphosphate (1-16:0, 2-16:1) -> phosphate + 1-phosphatidyl-1D-myo-inositol 3-phosphate (1-16:0, 2-16:1) | cytoplasm | 3.1.3.-, 3.1.3.36 | G8BPN7_TETPH or G8BV77_TETPH or G8BZV2_TETPH | -
PI 3-P phosphatase (1-16:0, 2-16:1), cytoplasm | H2O + 1-phosphatidyl-1D-myo-inositol 3-phosphate (1-16:0, 2-16:1) -> phosphate + 1-phosphatidyl-1D-myo-inositol (1-16:0, 2-16:1) | cytoplasm | 3.1.3.-, 3.1.3.36, 3.1.3.64 | G8BPN7_TETPH or G8BV77_TETPH or G8BY17_TETPH or G8BZV2_TETPH | -
PI 3,5-P2 phosphatase (1-16:1, 2-16:1), cytoplasm | H2O + 1-phosphatidyl-1D-myo-inositol 3,5-bisphosphate (1-16:1, 2-16:1) -> phosphate + 1-phosphatidyl-1D-myo-inositol 3-phosphate (1-16:1, 2-16:1) | cytoplasm | 3.1.3.-, 3.1.3.36 | G8BPN7_TETPH or G8BV77_TETPH or G8BZV2_TETPH | -
PI 3-P phosphatase (1-16:1, 2-16:1), cytoplasm | H2O + 1-phosphatidyl-1D-myo-inositol 3-phosphate (1-16:1, 2-16:1) -> phosphate + 1-phosphatidyl-1D-myo-inositol (1-16:1, 2-16:1) | cytoplasm | 3.1.3.-, 3.1.3.36, 3.1.3.64 | G8BPN7_TETPH or G8BV77_TETPH or G8BY17_TETPH or G8BZV2_TETPH | -
PI 3,5-P2 phosphatase (1-18:0, 2-16:1), cytoplasm | H2O + 1-phosphatidyl-1D-myo-inositol 3,5-bisphosphate (1-18:0, 2-16:1) -> phosphate + 1-phosphatidyl-1D-myo-inositol 3-phosphate (1-18:0, 2-16:1) | cytoplasm | 3.1.3.-, 3.1.3.36 | G8BPN7_TETPH or G8BV77_TETPH or G8BZV2_TETPH | -
PI 3-P phosphatase (1-18:0, 2-16:1), cytoplasm | H2O + 1-phosphatidyl-1D-myo-inositol 3-phosphate (1-18:0, 2-16:1) -> phosphate + 1-phosphatidyl-1D-myo-inositol (1-18:0, 2-16:1) | cytoplasm | 3.1.3.-, 3.1.3.36, 3.1.3.64 | G8BPN7_TETPH or G8BV77_TETPH or G8BY17_TETPH or G8BZV2_TETPH | -
PI 3,5-P2 phosphatase (1-18:1, 2-16:1), cytoplasm | H2O + 1-phosphatidyl-1D-myo-inositol 3,5-bisphosphate (1-18:1, 2-16:1) -> phosphate + 1-phosphatidyl-1D-myo-inositol 3-phosphate (1-18:1, 2-16:1) | cytoplasm | 3.1.3.-, 3.1.3.36 | G8BPN7_TETPH or G8BV77_TETPH or G8BZV2_TETPH | -
PI 3-P phosphatase (1-18:1, 2-16:1), cytoplasm | H2O + 1-phosphatidyl-1D-myo-inositol 3-phosphate (1-18:1, 2-16:1) -> phosphate + 1-phosphatidyl-1D-myo-inositol (1-18:1, 2-16:1) | cytoplasm | 3.1.3.-, 3.1.3.36, 3.1.3.64 | G8BPN7_TETPH or G8BV77_TETPH or G8BY17_TETPH or G8BZV2_TETPH | -
PI 3,5-P2 phosphatase (1-16:0, 2-18:1), cytoplasm | H2O + 1-phosphatidyl-1D-myo-inositol 3,5-bisphosphate (1-16:0, 2-18:1) -> phosphate + 1-phosphatidyl-1D-myo-inositol 3-phosphate (1-16:0, 2-18:1) | cytoplasm | 3.1.3.-, 3.1.3.36 | G8BPN7_TETPH or G8BV77_TETPH or G8BZV2_TETPH | -
PI 3-P phosphatase (1-16:0, 2-18:1), cytoplasm | H2O + 1-phosphatidyl-1D-myo-inositol 3-phosphate (1-16:0, 2-18:1) -> phosphate + 1-phosphatidyl-1D-myo-inositol (1-16:0, 2-18:1) | cytoplasm | 3.1.3.-, 3.1.3.36, 3.1.3.64 | G8BPN7_TETPH or G8BV77_TETPH or G8BY17_TETPH or G8BZV2_TETPH | -
PI 3,5-P2 phosphatase (1-16:1, 2-18:1), cytoplasm | H2O + 1-phosphatidyl-1D-myo-inositol 3,5-bisphosphate (1-16:1, 2-18:1) -> phosphate + 1-phosphatidyl-1D-myo-inositol 3-phosphate (1-16:1, 2-18:1) | cytoplasm | 3.1.3.-, 3.1.3.36 | G8BPN7_TETPH or G8BV77_TETPH or G8BZV2_TETPH | -
PI 3-P phosphatase (1-16:1, 2-18:1), cytoplasm | H2O + 1-phosphatidyl-1D-myo-inositol 3-phosphate (1-16:1, 2-18:1) -> phosphate + 1-phosphatidyl-1D-myo-inositol (1-16:1, 2-18:1) | cytoplasm | 3.1.3.-, 3.1.3.36, 3.1.3.64 | G8BPN7_TETPH or G8BV77_TETPH or G8BY17_TETPH or G8BZV2_TETPH | -
PI 3,5-P2 phosphatase (1-18:0, 2-18:1), cytoplasm | H2O + 1-phosphatidyl-1D-myo-inositol 3,5-bisphosphate (1-18:0, 2-18:1) -> phosphate + 1-phosphatidyl-1D-myo-inositol 3-phosphate (1-18:0, 2-18:1) | cytoplasm | 3.1.3.-, 3.1.3.36 | G8BPN7_TETPH or G8BV77_TETPH or G8BZV2_TETPH | -